Riboflavin/FAD biosynthesis in Eggerthella lenta DSM 2243

Genome GCF_000024265.1 (Actinomycetota); 2 of 12 orthologous groups present.

- ArfB, 2-amino-5-formylamino-6-ribosylaminopyrimidin-4-one 5'-monophosphate deformylase (COG1402; EC 3.5.1.102): ELEN_RS05770 (WP_009304706.1, 276 aa)
- RibF1, FAD synthase (COG0196; EC 2.7.7.2): ELEN_RS09050 (WP_009609234.1, 307 aa)
Not found in this genome: ribA (COG0807), gch3 (COG2429), RibD1 (COG0117), RibD2 (COG1985), RibB (COG0108), RibE (COG0054), RibC (COG0307), RibCA (COG1731), RifK (COG1339), RibL (COG0615)
